Pathway: Sulfur metabolism - Thermovirga lienii
KEGG pathway tli00920
Organism: Thermovirga lienii (Prokaryotes > Bacteria > Synergistota > Thermovirga)
Derived from the reference map by orthology, which does not show that the pathway is active here.
Class: Metabolism > Energy metabolism

Sulfur is an essential element for life and the metabolism of organic sulfur compounds plays an important role in the global sulfur cycle. Sulfur occurs in various oxidation states ranging from +6 in sulfate to -2 in sulfide (H2S). Sulfate reduction can occur in both an energy consuming assimilatory pathway and an energy producing dissimilatory pathway. The assimilatory pathway, which is found in a wide range of organisms, produces reduced sulfur compounds for the biosynthesis of S-containing amino acids and does not lead to direct excretion of sulfide. In the dissimilatory pathway, which is restricted to obligatory anaerobic bacterial and archaeal lineages, sulfate (or sulfur) is the terminal electron acceptor of the respiratory chain producing large quantities of inorganic sulfide. Both pathways start from the activation of sulfate by reaction with ATP to form adenylyl sulfate (APS). In the assimilatory pathway APS is converted to 3'-phosphoadenylyl sulfate (PAPS) and then reduced to sulfite, and sulfite is further reduced to sulfide by the assimilatory sulfite reductase. In the dissimilatory pathway APS is directly reduced to sulfite, and sulfite is further reduced to sulfide by the dissimilatory sulfite reductase. The capacity for oxidation of sulfur is quite widespread among bacteria and archaea, comprising phototrophs and chemolithoautotrophs. The SOX (sulfur-oxidation) system is a well-known sulfur oxidation pathway and is found in both photosynthetic and non-photosynthetic sulfur-oxidizing bacteria. Green sulfur bacteria and purple sulfur bacteria carry out anoxygenic photosynthesis with reduced sulfur compounds such as sulfide and elemental sulfur, as well as thiosulfate (in some species with the SOX system), as the electron donor for photoautotrophic growth. In some chemolithoautotrophic sulfur oxidizers (such as Thiobacillus denitrificans), it has been suggested that dissimilatory sulfur reduction enzymes operate in the reverse direction, forming a sulfur oxidation pathway from sulfite to APS and then to sulfate.

Cysteine biosynthesis, serine => cysteine (module M00021, complete in this genome):
1) L-Serine => O-Acetyl-L-serine. L-Serine + Acetyl-CoA <=> O-Acetyl-L-serine + CoA (R00586, EC 2.3.1.30). Catalysed by serine O-acetyltransferase: Tlie_0368.
2) O-Acetyl-L-serine + Hydrogen sulfide => L-Cysteine. O-Acetyl-L-serine + Hydrogen sulfide <=> L-Cysteine + Acetate (R00897, EC 2.5.1.47). Catalysed by cysteine synthase: Tlie_0367, Tlie_1671, Tlie_1732.

Further reactions:
  3'-Phosphoadenylyl sulfate => Adenylyl sulfate. 3'-Phosphoadenylyl sulfate + H2O <=> Adenylyl sulfate + Orthophosphate (R00508, EC 3.1.3.7). Catalysed by bifunctional oligoribonuclease and PAP phosphatase NrnA: Tlie_0927.
  O-Succinyl-L-homoserine + Hydrogen sulfide => Succinate + L-Homocysteine. O-Succinyl-L-homoserine + Hydrogen sulfide <=> L-Homocysteine + Succinate (R01288, EC 2.5.1.48). Catalysed by cystathionine gamma-synthase: Tlie_1507.
  Thiosulfate => Sulfite. Thiosulfate + Cyanide ion <=> Sulfite + Thiocyanate (R01931, EC 2.8.1.1). Catalysed by thiosulfate/3-mercaptopyruvate sulfurtransferase: Tlie_1555.
  L-Homoserine => O-Succinyl-L-homoserine. Succinyl-CoA + L-Homoserine <=> CoA + O-Succinyl-L-homoserine (R01777, EC 2.3.1.46). Catalysed by homoserine O-acetyltransferase/O-succinyltransferase: Tlie_0168.

Compounds on the reference map, across all species:
Acetate; Succinate; 3'-Phosphoadenylyl sulfate; Adenosine 3',5'-bisphosphate; Sulfate; L-Serine; Acetaldehyde; Sulfur; Sulfite; L-Cysteine; L-Homocysteine; Adenylyl sulfate; Taurine; L-Homoserine; Hydrogen sulfide; Thiosulfate; Methanethiol; Dimethyl sulfide; O-Acetyl-L-serine; O-Succinyl-L-homoserine; Trithionate; Tetrathionate; 2-(Methylthio)ethanesulfonate; S,S-Dimethyl-beta-propiothetin; 3-(Methylthio)propanoate; Dimethyl sulfone; Dimethyl sulfoxide; Methanesulfonic acid; Alkanesulfonate; S-Sulfanylglutathione; Polysulfide; 3-(Methylthio)propanoyl-CoA; 3-(Methylthio)acryloyl-CoA; Protein-trisulfide

Modules complete in this genome:
  Cysteine biosynthesis, serine => cysteine (M00021)

Related pathways:
  Glycine, serine and threonine metabolism; Cysteine and methionine metabolism; Methane metabolism
